Organism: Rhizobium esperanzae. Proteins placed by automatic annotation (unreviewed entries).

Sub-pathway: alpha-ribazole from 5,6-dimethylbenzimidazole
Step 1 of 2: nicotinate-nucleotide--dimethylbenzimidazole phosphoribosyltransferase (EC 2.4.2.21). Genes: cobT (GGE15_003819, A0A7W6XWK6)
  5,6-dimethylbenzimidazole + nicotinate beta-D-ribonucleotide = alpha-ribazole 5'-phosphate + nicotinate + H(+) [RHEA:11196]

Pathway: alpha-ribazole biosynthesis (nucleoside biosynthesis) in Rhizobium esperanzae.
